Protein export - Methylibium petroleiphilum
KEGG pathway mpt03060
Organism: Methylibium petroleiphilum (Prokaryotes > Bacteria > Betaproteobacteria > Methylibium)
Projected from a reference pathway through KEGG orthologs, so not all of it need apply to this organism.
Class: Genetic Information Processing > Folding, sorting and degradation

The protein export is the active transport of proteins from the cytoplasm to the exterior of the cell, or to the periplasmic compartment in Gram-negative bacteria. The sec dependent pathway is the general protein export system that transports newly synthesized proteins into or across the cell membrane. The translocation channel is formed from a conserved trimeric membrane protein complex, called the Sec61/SecY complex. The twin-arginine translocation (Tat) pathway is another protein transport system that transports folded proteins in bacteria, archaea, and chloroplasts. Many Tat systems comprise three functionally different membrane proteins, TatA, TatB, and TatC, but TatA and TatE seem to have overlapping functions, with TatA having by far the more important role.

Genes
* Mpe_A3423: protein translocase subunit secY/sec61 alpha [K03076]
* Mpe_A3457: protein translocase subunit secE/sec61 gamma [K03073]
* Mpe_A1402: protein translocase subunit secG [K03075]
* Mpe_A0277: export membrane protein SecD [K03072]
* Mpe_A0278: protein translocase subunit secF [K03074]
* Mpe_A0276: protein translocase subunit yajC [K03210]
* Mpe_A3825: protein translocase subunit yidC [K03217]
* Mpe_A2744: protein translocase subunit secA [K03070; EC 7.4.2.8]
* Mpe_A0716: protein translocase subunit secB [K03071]
* Mpe_A3220: signal recognition particle subunit FFH/SRP54 (srp54) [K03106; EC 3.6.5.4]
* Mpe_A3222: signal recognition particle-docking protein FtsY [K03110]
* Mpe_A0841: Sec-independent protein translocase protein [K03116]
* Mpe_A0842: putative sec-independent protein translocase [K03117]
* Mpe_A0843: Sec-independent protein translocase TatC [K03118]
* Mpe_A0648: signal peptidase I [K03100; EC 3.4.21.89]
* Mpe_A3047: signal peptidase II [K03101; EC 3.4.23.36]
